superpathway of glyoxylate cycle

Organism: Solanum tuberosum
Source: PotatoCyc_SGN Gramene table (computationally predicted pathway/genome database)
The source copy stores no step order; order and directions below are inferred from shared metabolites.

Steps:
1. fumarate + H2O <=> (S)-malate (EC 4.2.1.2; FUMHYDR-RXN)
   enzyme: FUMARASE, encoded by SGNU273248
2. (S)-malate + NAD+ <=> oxaloacetate + NADH + H+ (EC 1.1.1.37; MALATE-DEH-RXN)
   enzyme: MALATE OXIDOREDUCTASE, encoded by SGNU288158, SGNU271407

Genes (3): SGNU273248, SGNU288158, SGNU271407

Identifier: PWY-561
Pathway class: Generation of Precursor Metabolites and Energy
Linked pathways: phosphoenolpyruvate -> gluconeogenesis
Evidence in the reference record: computational

Summary (from the reference record of this pathway):
General Information: This superpathway links the conversion of fatty acids to carbohydrates. The conversion via glyoxylate cycle has been studied primarily in oil seed plants such as castor bean, peanut, sunflower, oilseed rape and the model plant Arabidopsis thaliana where lipids rather than carbohydrates are the major seed storage reserve. In this process fatty acids are converted to soluble carbohydrates, normally sucrose, which is subsequently translocated from lipid storage cells such as seed endosperm to growing seedlings. In some oilseed plants, such as Arabidopsis, which store lipids mainly in cotyledons of embryo instead of in endosperms, the conversion of lipids to sucrose for translocation is less significant. Some evidence suggests that stored lipids are involved in respiration by filling in the TCA cycle with intermediate products of the glyoxylate cycle [PMID 11173291]. At the onset of seed germination, lipids are broken down to fatty acids in the lipid bodies. The derived fatty acids then enter the glyoxysomes, which are specialized form of peroxisomes only present temporarily during seed germination. Within the glyoxysomes, fatty acids are broken down to Acetyl-CoA through fatty acid β-oxidation II (core pathway). Acetyl-CoA then enters the glyoxylate cycle. The net result of the glyoxylate cycle is the conversion of two molecules of acetyl-CoA to one succinate molecule. Succinate is believed to diffuse out of the glyoxysome and is converted to malate in the mitochondrion by sharing some same reactions of the TCA cycle. In the cytosol, malate is further converted to oxaloacetate and enters the gluconeogenesis pathway to produce glucose and ultimately sucrose.
